# Cell wall organisation > cutin and suberin > cuticular lipid formation > alkane-forming pathway > CER1-CER3 alkane-forming complex > aldehyde-generating component CER3

Organism: Pisum sativum
Source: MapMan bin assignment (PLAZA 5.0)

Genes assigned to this bin (2):
- Psat1g023360
- Psat4g010320

Identifier: 21.9.1.7.1.2
Parent bin: Cell wall organisation > cutin and suberin > cuticular lipid formation > alkane-forming pathway > CER1-CER3 alkane-forming complex
